Organism: Oceanisphaera avium. Proteins placed by automatic annotation (unreviewed entries).

Sub-pathway: sulfite from sulfate
Step 1 of 3: sulfate adenylyltransferase (EC 2.7.7.4). Genes: cysD (CBP12_04045, A0A1Y0CWN7)
  sulfate + ATP + H(+) = adenosine 5'-phosphosulfate + diphosphate [RHEA:18133]
Step 1 of 3: sulfate adenylyltransferase (EC 2.7.7.4); adenylyl-sulfate kinase (EC 2.7.1.25). Genes: cysC (CBP12_04055, A0A1Y0D180)
  sulfate + ATP + H(+) = adenosine 5'-phosphosulfate + diphosphate [RHEA:18133]
  adenosine 5'-phosphosulfate + ATP = 3'-phosphoadenylyl sulfate + ADP + H(+) [RHEA:24152]
Step 3 of 3: phosphoadenylyl-sulfate reductase (thioredoxin) (EC 1.8.4.8). Genes: cysH (CBP12_08955, A0A1Y0CY64)
  [thioredoxin]-disulfide + sulfite + adenosine 3',5'-bisphosphate + 2 H(+) = [thioredoxin]-dithiol + 3'-phosphoadenylyl sulfate [RHEA:11724]

Sub-pathway: hydrogen sulfide from sulfite (NADPH route)
Step 1 of 1: assimilatory sulfite reductase (NADPH) (EC 1.8.1.2). Genes: cysI (CBP12_08960, A0A1Y0CY68), CBP12_08965 (A0A1Y0CZ24)
  hydrogen sulfide + 3 NADP(+) + 3 H2O = sulfite + 3 NADPH + 4 H(+) [RHEA:13801]

Pathway: hydrogen sulfide biosynthesis (sulfur metabolism) in Oceanisphaera avium.
